Organism: Linum usitatissimum
Source: PlantRegMap
Method: promoter motif matches that lie in conserved elements or pass the FunTFBS conservation filter

Targets with a functional binding site (FunTFBS) (19):
Lus10030399.g, Lus10025484.g, Lus10001511.g, Lus10024206.g, Lus10002187.g, Lus10041882.g, Lus10040632.g, Lus10027179.g, Lus10041883.g, Lus10030017.g, Lus10005940.g, Lus10026845.g, Lus10019929.g, Lus10025068.g, Lus10033894.g, Lus10003066.g, Lus10014890.g, Lus10013904.g, Lus10011435.g

Regulon: Lus10014129.g targets
